# Cucsa.364130 targets

Organism: Cucumis sativus
Source: PlantRegMap
Method: promoter scan with the factor's binding motif, no further support

Genes with the motif in their promoter (291):
Cucsa.002980, Cucsa.003840, Cucsa.003850, Cucsa.004990, Cucsa.005770, Cucsa.007810, Cucsa.010840, Cucsa.011210, Cucsa.011610, Cucsa.011790, Cucsa.013660, Cucsa.013890, Cucsa.013920, Cucsa.015350, Cucsa.017750, Cucsa.017790, Cucsa.017820, Cucsa.017930, Cucsa.022870, Cucsa.027650, Cucsa.029390, Cucsa.031420, Cucsa.031430, Cucsa.032190, Cucsa.042510,
Cucsa.043090, Cucsa.043120, Cucsa.043130, Cucsa.043730, Cucsa.044590, Cucsa.045690, Cucsa.045880, Cucsa.045910, Cucsa.046030, Cucsa.046210, Cucsa.046530, Cucsa.046870, Cucsa.054040, Cucsa.054480, Cucsa.054660, Cucsa.055890, Cucsa.056250, Cucsa.057740, Cucsa.057810, Cucsa.057850, Cucsa.058830, Cucsa.059720, Cucsa.060580, Cucsa.062050, Cucsa.065620,
Cucsa.065730, Cucsa.066110, Cucsa.066570, Cucsa.068430, Cucsa.069750, Cucsa.074270, Cucsa.075550, Cucsa.076410, Cucsa.077360, Cucsa.077570, Cucsa.077620, Cucsa.077920, Cucsa.078080, Cucsa.079760, Cucsa.083450, Cucsa.084970, Cucsa.085630, Cucsa.085770, Cucsa.086960, Cucsa.087850, Cucsa.088150, Cucsa.088400, Cucsa.088670, Cucsa.089110, Cucsa.090580,
Cucsa.091000, Cucsa.091660, Cucsa.091730, Cucsa.094650, Cucsa.097260, Cucsa.097470, Cucsa.097870, Cucsa.097880, Cucsa.098760, Cucsa.098800, Cucsa.098850, Cucsa.099600, Cucsa.100750, Cucsa.101500, Cucsa.101510, Cucsa.101970, Cucsa.103550, Cucsa.104310, Cucsa.104370, Cucsa.104910, Cucsa.112020, Cucsa.112700, Cucsa.112730, Cucsa.114760, Cucsa.114970,
Cucsa.118630, Cucsa.118970, Cucsa.119930, Cucsa.121530, Cucsa.121970, Cucsa.122080, Cucsa.122850, Cucsa.123340, Cucsa.123720, Cucsa.125280, Cucsa.125550, Cucsa.126050, Cucsa.126270, Cucsa.126460, Cucsa.126500, Cucsa.126770, Cucsa.127070, Cucsa.127350, Cucsa.127850, Cucsa.127950, Cucsa.128430, Cucsa.130780, Cucsa.131030, Cucsa.132550, Cucsa.132560,
Cucsa.135120, Cucsa.136780, Cucsa.138800, Cucsa.139470, Cucsa.139490, Cucsa.141610, Cucsa.142100, Cucsa.142820, Cucsa.146610, Cucsa.146970, Cucsa.147640, Cucsa.147650, Cucsa.148330, Cucsa.148340, Cucsa.148910, Cucsa.149320, Cucsa.150070, Cucsa.151640, Cucsa.153630, Cucsa.156150, Cucsa.156270, Cucsa.156970, Cucsa.157370, Cucsa.159690, Cucsa.167170,
Cucsa.167180, Cucsa.173530, Cucsa.174460, Cucsa.176320, Cucsa.176360, Cucsa.176600, Cucsa.176730, Cucsa.179750, Cucsa.180460, Cucsa.182640, Cucsa.184400, Cucsa.184930, Cucsa.192340, Cucsa.192410, Cucsa.193080, Cucsa.197470, Cucsa.197950, Cucsa.199930, Cucsa.199990, Cucsa.200340, Cucsa.202350, Cucsa.204880, Cucsa.204950, Cucsa.205400, Cucsa.206810,
Cucsa.209360, Cucsa.213010, Cucsa.213170, Cucsa.228480, Cucsa.230520, Cucsa.232630, Cucsa.234080, Cucsa.236620, Cucsa.237590, Cucsa.237600, Cucsa.241960, Cucsa.242090, Cucsa.242560, Cucsa.242880, Cucsa.244650, Cucsa.245710, Cucsa.250600, Cucsa.252480, Cucsa.252690, Cucsa.253280, Cucsa.253470, Cucsa.253520, Cucsa.254870, Cucsa.256030, Cucsa.258420,
Cucsa.258660, Cucsa.261430, Cucsa.263940, Cucsa.266970, Cucsa.267160, Cucsa.271840, Cucsa.272470, Cucsa.272560, Cucsa.273610, Cucsa.275560, Cucsa.275680, Cucsa.275700, Cucsa.280670, Cucsa.280810, Cucsa.283150, Cucsa.283390, Cucsa.283840, Cucsa.284400, Cucsa.284730, Cucsa.286440, Cucsa.286450, Cucsa.292620, Cucsa.292820, Cucsa.296050, Cucsa.299410,
Cucsa.300520, Cucsa.302420, Cucsa.302920, Cucsa.303490, Cucsa.306510, Cucsa.307170, Cucsa.309280, Cucsa.310330, Cucsa.311480, Cucsa.311560, Cucsa.312850, Cucsa.316850, Cucsa.317360, Cucsa.318670, Cucsa.318790, Cucsa.318830, Cucsa.322010, Cucsa.322320, Cucsa.322690, Cucsa.322700, Cucsa.332390, Cucsa.336020, Cucsa.339330, Cucsa.340670, Cucsa.341770,
Cucsa.342300.1, Cucsa.342990, Cucsa.345830, Cucsa.346060, Cucsa.349540, Cucsa.350720, Cucsa.352740, Cucsa.352830, Cucsa.355710, Cucsa.355860, Cucsa.357580, Cucsa.357590, Cucsa.360020, Cucsa.360440, Cucsa.360730, Cucsa.360770, Cucsa.362730, Cucsa.362940, Cucsa.364330, Cucsa.364360, Cucsa.364980, Cucsa.367190, Cucsa.369240, Cucsa.371010, Cucsa.374420,
Cucsa.377830, Cucsa.377930, Cucsa.378480, Cucsa.378940, Cucsa.383200, Cucsa.384830, Cucsa.384950, Cucsa.385710, Cucsa.386660, Cucsa.388530, Cucsa.393910, Cucsa.394260, Cucsa.394650, Cucsa.395220, Cucsa.395780, Cucsa.398150
